# Alanine, aspartate and glutamate metabolism - Sinorhizobium chiapasense
KEGG pathway schp00250
Organism: Sinorhizobium chiapasense (Prokaryotes > Bacteria > Alphaproteobacteria > Sinorhizobium)
Derived from the reference map by orthology, which does not show that the pathway is active here.
Class: Metabolism > Amino acid metabolism

GABA (gamma-Aminobutyrate) shunt (module M00027, partly present):
1. L-Glutamate => 4-Aminobutanoate. Reaction R00261. No gene is listed for this step.
2. 4-Aminobutanoate <=> Succinate semialdehyde. 4-Aminobutanoate + 2-Oxoglutarate <=> Succinate semialdehyde + L-Glutamate (R01648, EC 2.6.1.19). Catalysed by 4-aminobutyrate aminotransferase: RB548_28885.
3. Succinate semialdehyde => Succinate. Succinate semialdehyde + NAD+ + H2O <=> Succinate + NADH + H+ (R00713, EC 1.2.1.16). Catalysed by succinate-semialdehyde dehydrogenase / glutarate-semialdehyde dehydrogenase: gabD (RB548_18530), RB548_28340, RB548_28890. Alternatively: Succinate semialdehyde + NADP+ + H2O <=> Succinate + NADPH + H+ (R00714, EC 1.2.1.16, 1.2.1.79). Catalysed by succinate-semialdehyde dehydrogenase / glutarate-semialdehyde dehydrogenase: gabD, RB548_28340, RB548_28890.

Further reactions:
- L-Glutamate <=> Ammonia + 2-Oxoglutarate. L-Glutamate + NAD+ + H2O <=> 2-Oxoglutarate + Ammonia + NADH + H+ (R00243, EC 1.4.1.2). Catalysed by glutamate dehydrogenase: RB548_18340.
- L-Glutamate <=> Ammonia + 2-Oxoglutarate. L-Glutamate + NADP+ + H2O <=> 2-Oxoglutarate + Ammonia + NADPH + H+ (R00248, EC 1.4.1.13). Catalysed by glutamate synthase (NADPH) large chain: gltB (RB548_15785); glutamate synthase (NADPH) small chain: RB548_15780.
- L-Glutamine + 2-Oxoglutarate => L-Glutamate. 2 L-Glutamate + NADP+ <=> L-Glutamine + 2-Oxoglutarate + NADPH + H+ (R00114, EC 1.4.1.13). Catalysed by glutamate synthase (NADPH) large chain: gltB; glutamate synthase (NADPH) small chain: RB548_15780.
- L-Glutamate => L-Glutamine. ATP + L-Glutamate + Ammonia <=> ADP + Orthophosphate + L-Glutamine (R00253, EC 6.3.1.2). Catalysed by glutamine synthetase: RB548_01670, glnA (RB548_07285), RB548_12720, RB548_26350.
- L-Glutamine => Ammonia + L-Glutamate. L-Glutamine + H2O <=> L-Glutamate + Ammonia (R00256, EC 3.5.1.2, 6.3.5.5). Catalysed by glutaminase: RB548_08150; carbamoyl-phosphate synthase large subunit: carB (RB548_07725), RB548_31060; carbamoyl-phosphate synthase small subunit: carA (RB548_13215); phosphoribosylformylglycinamidine synthase subunit PurQ / glutaminase: purQ (RB548_08070).
- L-Glutamine => Carbamoyl phosphate. 2 ATP + L-Glutamine + HCO3- + H2O <=> 2 ADP + Orthophosphate + L-Glutamate + Carbamoyl phosphate (R00575, EC 6.3.5.5). Catalysed by carbamoyl-phosphate synthase large subunit: carB, RB548_31060; carbamoyl-phosphate synthase small subunit: carA.
- L-Glutamine => D-Glucosamine 6-phosphate. L-Glutamine + D-Fructose 6-phosphate <=> L-Glutamate + D-Glucosamine 6-phosphate (R00768, EC 2.6.1.16). Catalysed by glutamine---fructose-6-phosphate transaminase (isomerizing): glmS (RB548_07235), RB548_19550, glmS (RB548_23550).
- L-Glutamine => 5-Phosphoribosylamine. 5-Phosphoribosylamine + Diphosphate + L-Glutamate <=> L-Glutamine + 5-Phospho-alpha-D-ribose 1-diphosphate + H2O (R01072, EC 2.4.2.14). Catalysed by amidophosphoribosyltransferase: purF (RB548_04770).
- (S)-1-Pyrroline-5-carboxylate <=> L-Glutamate. (S)-1-Pyrroline-5-carboxylate + NAD+ + 2 H2O <=> L-Glutamate + NADH + H+ (R00707, EC 1.2.1.88). Catalysed by RHH-type transcriptional regulator, proline utilization regulon repressor / proline dehydrogenase / delta 1-pyrroline-5-carboxylate dehydrogenase: putA (RB548_00520).
- (S)-1-Pyrroline-5-carboxylate <=> L-Glutamate. (S)-1-Pyrroline-5-carboxylate + NADP+ + 2 H2O <=> L-Glutamate + NADPH + H+ (R00708, EC 1.2.1.88). Catalysed by RHH-type transcriptional regulator, proline utilization regulon repressor / proline dehydrogenase / delta 1-pyrroline-5-carboxylate dehydrogenase: putA.
- Pyruvate => L-Alanine. L-Alanine + NAD+ + H2O <=> Pyruvate + Ammonia + NADH + H+ (R00396, EC 1.4.1.1). Catalysed by alanine dehydrogenase: ald (RB548_07410).
- L-Aspartate <=> Oxaloacetate. L-Aspartate + 2-Oxoglutarate <=> Oxaloacetate + L-Glutamate (R00355, EC 2.6.1.1). Catalysed by aspartate aminotransferase: RB548_13235, RB548_18200, RB548_24280.
- L-Aspartate => Oxaloacetate. L-Aspartate + H2O + Oxygen <=> Oxaloacetate + Ammonia + Hydrogen peroxide (R00357, EC 1.4.3.16). Catalysed by L-aspartate oxidase: RB548_04640.
- L-Aspartate => Fumarate. L-Aspartate <=> Fumarate + Ammonia (R00490, EC 4.3.1.1). Catalysed by aspartate ammonia-lyase: RB548_22330.
- L-Aspartate <=> D-Aspartate (R00491, EC 5.1.1.13). Catalysed by aspartate racemase: RB548_11970.
- L-Aspartate <=> L-Asparagine. ATP + L-Aspartate + L-Glutamine + H2O <=> AMP + Diphosphate + L-Asparagine + L-Glutamate (R00578, EC 6.3.5.4). Catalysed by asparagine synthase (glutamine-hydrolysing): asnB (RB548_19110), asnB (RB548_24025), asnB (RB548_24420).
- L-Aspartate => N6-(1,2-Dicarboxyethyl)-AMP. GTP + IMP + L-Aspartate <=> GDP + Orthophosphate + N6-(1,2-Dicarboxyethyl)-AMP (R01135, EC 6.3.4.4). Catalysed by adenylosuccinate synthase: RB548_15315.
- N6-(1,2-Dicarboxyethyl)-AMP => Fumarate. N6-(1,2-Dicarboxyethyl)-AMP <=> Fumarate + AMP (R01083, EC 4.3.2.2). Catalysed by adenylosuccinate lyase: purB (RB548_08030).
- L-Aspartate => N-Carbamoyl-L-aspartate. Carbamoyl phosphate + L-Aspartate <=> Orthophosphate + N-Carbamoyl-L-aspartate (R01397, EC 2.1.3.2). Catalysed by aspartate carbamoyltransferase catalytic subunit: RB548_05680.
- L-Aspartate => N-(L-Arginino)succinate. ATP + L-Citrulline + L-Aspartate <=> AMP + Diphosphate + N-(L-Arginino)succinate (R01954, EC 6.3.4.5). Catalysed by argininosuccinate synthase: RB548_17990.
- N-(L-Arginino)succinate => Fumarate. N-(L-Arginino)succinate <=> Fumarate + L-Arginine (R01086, EC 4.3.2.1). Catalysed by argininosuccinate lyase: argH (RB548_14985).
